Organism: Zostera marina
Source: MapMan bin assignment (PLAZA 5.0)

Isochorismate synthase (1):
Zosma05g05800

MapMan bin: Phytohormone action > salicylic acid > biosynthesis
Identifier: 11.8.1
Parent bin: Phytohormone action > salicylic acid
Child terms with annotated genes: Phytohormone action > salicylic acid > biosynthesis > isochorismate synthase (1)
